Porphyrin metabolism - Brevundimonas subvibrioides
KEGG pathway bsb00860
Organism: Brevundimonas subvibrioides (Prokaryotes > Bacteria > Alphaproteobacteria > Brevundimonas)
Genes are placed on KEGG's reference pathway by orthology. The organism may not use every step.
Class: Metabolism > Metabolism of cofactors and vitamins

[Heme biosynthesis, plants and bacteria, glutamate => heme (module M00121, partly present)]
Step 1: L-Glutamate => L-Glutamyl-tRNA(Glu). tRNA(Glu) + L-Glutamate + ATP <=> L-Glutamyl-tRNA(Glu) + Diphosphate + AMP (R05578, EC 6.1.1.17). Catalysed by glutamyl-tRNA synthetase: Bresu_2146, Bresu_1810.
Step 2: L-Glutamyl-tRNA(Glu) => (S)-4-Amino-5-oxopentanoate. Reaction R04109. No gene is listed for this step.
Step 3: (S)-4-Amino-5-oxopentanoate => 5-Aminolevulinate. Reaction R02272. No gene is listed for this step.
Step 4: 5-Aminolevulinate => Porphobilinogen. 2 5-Aminolevulinate <=> Porphobilinogen + 2 H2O (R00036, EC 4.2.1.24). Catalysed by porphobilinogen synthase: Bresu_1874.
Step 5: Porphobilinogen => Hydroxymethylbilane. 4 Porphobilinogen + H2O <=> Hydroxymethylbilane + 4 Ammonia (R00084, EC 2.5.1.61). Catalysed by hydroxymethylbilane synthase: Bresu_0409.
Step 6: Hydroxymethylbilane => Uroporphyrinogen III. Hydroxymethylbilane <=> Uroporphyrinogen III + H2O (R03165, EC 4.2.1.75). Catalysed by uroporphyrinogen-III synthase: Bresu_0408.
Step 7: Uroporphyrinogen III => Coproporphyrinogen III. Uroporphyrinogen III <=> Coproporphyrinogen III + 4 CO2 (R03197, EC 4.1.1.37). Catalysed by uroporphyrinogen decarboxylase: Bresu_0362.
Step 8: Coproporphyrinogen III => Protoporphyrinogen IX. Coproporphyrinogen III + Oxygen <=> Protoporphyrinogen IX + 2 CO2 + 2 H2O (R03220, EC 1.3.3.3). Catalysed by coproporphyrinogen III oxidase: Bresu_2732. Alternatively: Coproporphyrinogen III + 2 S-Adenosyl-L-methionine <=> Protoporphyrinogen IX + 2 CO2 + 2 L-Methionine + 2 5'-Deoxyadenosine (R06895, EC 1.3.98.3). Catalysed by oxygen-independent coproporphyrinogen III oxidase: Bresu_2090.
Step 9: Protoporphyrinogen IX => Protoporphyrin. Protoporphyrinogen IX + 3 Acceptor <=> Protoporphyrin + 3 Reduced acceptor (R12605, EC 1.3.99.-). Catalysed by protoporphyrinogen IX oxidase: Bresu_0364, Bresu_2071.
Step 10: Protoporphyrin => Heme. Protoporphyrin + Fe2+ <=> Heme + 2 H+ (R00310, EC 4.98.1.1). Catalysed by protoporphyrin/coproporphyrin ferrochelatase: Bresu_0363.

[Siroheme biosynthesis, glutamyl-tRNA => siroheme (module M00846, partly present)]
Step 1: L-Glutamyl-tRNA(Glu) => (S)-4-Amino-5-oxopentanoate. Reaction R04109. No gene is listed for this step.
Step 2: (S)-4-Amino-5-oxopentanoate => 5-Aminolevulinate. Reaction R02272. No gene is listed for this step.
Step 3: 5-Aminolevulinate => Porphobilinogen. Reaction R00036 (Bresu_1874), as in step 4 of module M00121.
Step 4: Porphobilinogen => Hydroxymethylbilane. Reaction R00084 (Bresu_0409), as in step 5 of module M00121.
Step 5: Hydroxymethylbilane => Uroporphyrinogen III. Reaction R03165 (Bresu_0408), as in step 6 of module M00121.
Step 6: Uroporphyrinogen III => Precorrin 2. 2 S-Adenosyl-L-methionine + Uroporphyrinogen III <=> 2 S-Adenosyl-L-homocysteine + Precorrin 2 (R03194, EC 2.1.1.107). Catalysed by uroporphyrin-III C-methyltransferase / precorrin-2 dehydrogenase / sirohydrochlorin ferrochelatase: Bresu_1495.
Step 7: Precorrin 2 => Sirohydrochlorin. Precorrin 2 + NAD+ <=> Sirohydrochlorin + NADH + H+ (R03947, EC 1.3.1.76). Catalysed by uroporphyrin-III C-methyltransferase / precorrin-2 dehydrogenase / sirohydrochlorin ferrochelatase: Bresu_1495.
Step 8: Sirohydrochlorin => Siroheme. Siroheme + 2 H+ <=> Fe2+ + Sirohydrochlorin (R02864, EC 4.99.1.4). Catalysed by uroporphyrin-III C-methyltransferase / precorrin-2 dehydrogenase / sirohydrochlorin ferrochelatase: Bresu_1495.

[Further reactions]
  Hydrogenobyrinate a,c diamide => Cob(II)yrinate a,c diamide. Hydrogenobyrinate a,c diamide + Cobalt ion + ATP + H2O <=> Cob(II)yrinate a,c diamide + Orthophosphate + ADP + H+ (R05227, EC 6.6.1.2). Catalysed by cobaltochelatase CobS: Bresu_2263; cobaltochelatase CobT: Bresu_0711.
  Cob(II)yrinate a,c diamide => Adenosyl cobyrinate a,c diamide. 2 ATP + 2 Cob(II)yrinate a,c diamide + [Reduced NADPH---hemoprotein reductase] <=> 2 Triphosphate + 2 Adenosyl cobyrinate a,c diamide + [Oxidized NADPH---hemoprotein reductase] (R12184, EC 2.5.1.17). Catalysed by cob(I)alamin adenosyltransferase: Bresu_0031.
  Coproporphyrin III => Fe-coproporphyrin III. Fe-coproporphyrin III + 2 H+ <=> Coproporphyrin III + Fe2+ (R11329, EC 4.99.1.9). Catalysed by protoporphyrin/coproporphyrin ferrochelatase: Bresu_0363.
  Glycine => 5-Aminolevulinate. Succinyl-CoA + Glycine <=> 5-Aminolevulinate + CoA + CO2 (R00830, EC 2.3.1.37). Catalysed by 5-aminolevulinate synthase: Bresu_3076, Bresu_2093, Bresu_1881.
  Cob(I)yrinate a,c diamide => Adenosyl cobyrinate a,c diamide. Cob(I)yrinate a,c diamide + ATP <=> Adenosyl cobyrinate a,c diamide + Triphosphate (R05220, EC 2.5.1.17). Catalysed by cob(I)alamin adenosyltransferase: Bresu_0031.
  Uroporphyrinogen I => Coproporphyrinogen I. Uroporphyrinogen I <=> Coproporphyrinogen I + 4 CO2 (R04972, EC 4.1.1.37). Catalysed by uroporphyrinogen decarboxylase: Bresu_0362.
  Protoporphyrin => Magnesium protoporphyrin. ATP + Protoporphyrin + Magnesium cation + H2O <=> ADP + Orthophosphate + Magnesium protoporphyrin + 2 H+ (R03877, EC 6.6.1.1). Catalysed by magnesium chelatase subunit H: Bresu_3066; magnesium chelatase subunit D: Bresu_3053; magnesium chelatase subunit I: Bresu_3054.
  Magnesium protoporphyrin => Magnesium protoporphyrin monomethyl ester. S-Adenosyl-L-methionine + Magnesium protoporphyrin <=> S-Adenosyl-L-homocysteine + Magnesium protoporphyrin monomethyl ester (R04237, EC 2.1.1.11). Catalysed by magnesium-protoporphyrin O-methyltransferase: Bresu_3068.
  Magnesium protoporphyrin monomethyl ester => 13(1)-Hydroxy-magnesium-protoporphyrin IX 13-monomethyl ester. Magnesium protoporphyrin monomethyl ester + NADPH + H+ + Oxygen <=> 13(1)-Hydroxy-magnesium-protoporphyrin IX 13-monomethyl ester + NADP+ + H2O (R06265, EC 1.14.13.81). Catalysed by magnesium-protoporphyrin IX monomethyl ester (oxidative) cyclase: Bresu_3074.
  13(1)-Hydroxy-magnesium-protoporphyrin IX 13-monomethyl ester => 13(1)-Oxo-magnesium-protoporphyrin IX 13-monomethyl ester. 13(1)-Hydroxy-magnesium-protoporphyrin IX 13-monomethyl ester + NADPH + H+ + Oxygen <=> 13(1)-Oxo-magnesium-protoporphyrin IX 13-monomethyl ester + NADP+ + 2 H2O (R06266, EC 1.14.13.81). Catalysed by magnesium-protoporphyrin IX monomethyl ester (oxidative) cyclase: Bresu_3074.
  13(1)-Oxo-magnesium-protoporphyrin IX 13-monomethyl ester => Divinylprotochlorophyllide. 13(1)-Oxo-magnesium-protoporphyrin IX 13-monomethyl ester + NADPH + H+ + Oxygen <=> Divinylprotochlorophyllide + NADP+ + 2 H2O (R06267, EC 1.14.13.81). Catalysed by magnesium-protoporphyrin IX monomethyl ester (oxidative) cyclase: Bresu_3074.
  Chlorophyllide => Chlorophyll a. Chlorophyllide + Phytyl diphosphate <=> Chlorophyll a + Diphosphate (R06284, EC 2.5.1.62). Catalysed by chlorophyll/bacteriochlorophyll a synthase: Bresu_3060.
  Chlorophyllide => 3-Vinylbacteriochlorophyllide a. Chlorophyllide + 2 Reduced ferredoxin + ATP + H2O + 2 H+ <=> 3-Vinylbacteriochlorophyllide a + 2 Oxidized ferredoxin + ADP + Orthophosphate (R09053, EC 1.3.7.15). Catalysed by 3,8-divinyl chlorophyllide a/chlorophyllide a reductase subunit X: Bresu_3045; 3,8-divinyl chlorophyllide a/chlorophyllide a reductase subunit Y: Bresu_3044; 3,8-divinyl chlorophyllide a/chlorophyllide a reductase subunit Z: Bresu_3043.
  3-Vinylbacteriochlorophyllide a => 3-Hydroxyethylbacteriochlorophyllide a. 3-Vinylbacteriochlorophyllide a + H2O <=> 3-Hydroxyethylbacteriochlorophyllide a (R09054, EC 4.2.1.165). Catalysed by 3-vinyl bacteriochlorophyllide hydratase: Bresu_3063.
  3-Hydroxyethylbacteriochlorophyllide a => Bacteriochlorophyllide a. 3-Hydroxyethylbacteriochlorophyllide a + NAD+ <=> Bacteriochlorophyllide a + NADH + H+ (R09055, EC 1.1.1.396). Catalysed by bacteriochlorophyllide a dehydrogenase: Bresu_3046.
  Bacteriochlorophyllide b => Geranylgeranyl bacteriochlorophyllide b. Bacteriochlorophyllide b + Geranylgeranyl diphosphate <=> Geranylgeranyl bacteriochlorophyllide b + Diphosphate (R11517, EC 2.5.1.133). Catalysed by chlorophyll/bacteriochlorophyll a synthase: Bresu_3060.
  Geranylgeranyl bacteriochlorophyllide b => Bacteriochlorophyll b. Geranylgeranyl bacteriochlorophyllide b + 3 NADPH + 3 H+ <=> Bacteriochlorophyll b + 3 NADP+ (R11518, EC 1.3.1.111). Catalysed by geranylgeranyl diphosphate/geranylgeranyl-bacteriochlorophyllide a reductase: Bresu_3058.
  Bacteriochlorophyllide a => Geranylgeranyl bacteriochlorophyllide a. Geranylgeranyl diphosphate + Bacteriochlorophyllide a <=> Geranylgeranyl bacteriochlorophyllide a + Diphosphate (R11514, EC 2.5.1.133). Catalysed by chlorophyll/bacteriochlorophyll a synthase: Bresu_3060.
  Geranylgeranyl bacteriochlorophyllide a => Bacteriochlorophyll a. Bacteriochlorophyll a + 3 NADP+ <=> Geranylgeranyl bacteriochlorophyllide a + 3 NADPH + 3 H+ (R11226, EC 1.3.1.111). Catalysed by geranylgeranyl diphosphate/geranylgeranyl-bacteriochlorophyllide a reductase: Bresu_3058.
  Chlorophyllide => 3-Hydroxyethylchlorophyllide a. Chlorophyllide + H2O <=> 3-Hydroxyethylchlorophyllide a (R09059, EC 4.2.1.165). Catalysed by 3-vinyl bacteriochlorophyllide hydratase: Bresu_3063.
  3-Hydroxyethylchlorophyllide a => 3-Hydroxyethylbacteriochlorophyllide a. 3-Hydroxyethylchlorophyllide a + 2 Reduced ferredoxin + ATP + H2O + 2 H+ <=> 3-Hydroxyethylbacteriochlorophyllide a + 2 Oxidized ferredoxin + ADP + Orthophosphate (R09060, EC 1.3.7.15). Catalysed by 3,8-divinyl chlorophyllide a/chlorophyllide a reductase subunit X: Bresu_3045; 3,8-divinyl chlorophyllide a/chlorophyllide a reductase subunit Y: Bresu_3044; 3,8-divinyl chlorophyllide a/chlorophyllide a reductase subunit Z: Bresu_3043.
  Chlorophyllide b => Chlorophyll b. Chlorophyllide b + Phytyl diphosphate <=> Chlorophyll b + Diphosphate (R09067, EC 2.5.1.62). Catalysed by chlorophyll/bacteriochlorophyll a synthase: Bresu_3060.
  Protochlorophyllide => Chlorophyllide. Chlorophyllide + Oxidized ferredoxin + 2 ADP + 2 Orthophosphate <=> Protochlorophyllide + Reduced ferredoxin + 2 ATP + 2 H2O (R06282, EC 1.3.7.7). Catalysed by light-independent protochlorophyllide reductase subunit L: Bresu_3067; light-independent protochlorophyllide reductase subunit N: Bresu_3064; light-independent protochlorophyllide reductase subunit B: Bresu_3065.
  Fe2+ => Fe3+. Oxygen + 4 Fe2+ + 4 H+ <=> 4 Fe3+ + 2 H2O (R00078, EC 1.16.3.1). Catalysed by bacterioferritin: Bresu_1428.
  Heme => Heme O. Heme + H2O + trans,trans-Farnesyl diphosphate <=> Heme O + Diphosphate (R07411, EC 2.5.1.141). Catalysed by heme o synthase: Bresu_0803.
  Heme O => Heme A. Heme O + H2O + 2 Acceptor <=> Heme A + 2 Reduced acceptor (R07412, EC 1.17.99.9). Catalysed by heme a synthase: Bresu_1903.
  Cob(I)alamin => Cobamide coenzyme. ATP + Cob(I)alamin <=> Triphosphate + Cobamide coenzyme (R01492, EC 2.5.1.17). Catalysed by cob(I)alamin adenosyltransferase: Bresu_0031.
  Cobinamide => Adenosyl cobinamide. ATP + Cobinamide <=> Triphosphate + Adenosyl cobinamide (R07268, EC 2.5.1.17). Catalysed by cob(I)alamin adenosyltransferase: Bresu_0031.
